Organism: Vibrio viridaestus. Proteins placed by automatic annotation (unreviewed entries).

Other members. Genes: lspA (EES38_12200, A0A3N9TGM7)

Pathway: lipoprotein biosynthesis (signal peptide cleavage) (protein modification) in Vibrio viridaestus.
